Organism: Melaminivora alkalimesophila. Proteins placed by automatic annotation (unreviewed entries).

Sub-pathway: L-leucine from 3-methyl-2-oxobutanoate
Step 1 of 4: 2-isopropylmalate synthase (EC 2.3.3.13). Genes: leuA (DFR36_104208, A0A317RAR8)
  3-methyl-2-oxobutanoate + acetyl-CoA + H2O = (2S)-2-isopropylmalate + CoA + H(+) [RHEA:21524]
Step 2 of 4: 3-isopropylmalate dehydratase (EC 4.2.1.33). Genes: leuD (DFR36_105157, A0A317RA31), leuC (DFR36_105155, A0A317RA41)
  (2R,3S)-3-isopropylmalate = (2S)-2-isopropylmalate [RHEA:32287]
Step 3 of 4: 3-isopropylmalate dehydrogenase (EC 1.1.1.85). Genes: leuB (DFR36_105158, A0A317RCE4)
  (2R,3S)-3-isopropylmalate + NAD(+) = 4-methyl-2-oxopentanoate + CO2 + NADH [RHEA:32271]
Step 4 of 4: branched-chain-amino-acid transaminase (EC 2.6.1.42). Genes: ilvE (DFR36_103312, A0A317RF11)
  L-leucine + 2-oxoglutarate = 4-methyl-2-oxopentanoate + L-glutamate [RHEA:18321]
  L-valine + 2-oxoglutarate = 3-methyl-2-oxobutanoate + L-glutamate [RHEA:24813]
  L-isoleucine + 2-oxoglutarate = (S)-3-methyl-2-oxopentanoate + L-glutamate [RHEA:24801]

Pathway: L-leucine biosynthesis (amino-acid biosynthesis) in Melaminivora alkalimesophila.
